Protein biosynthesis > organelle machinery > plastidial ribosome > large ribosomal subunit proteome > component psRPL31
Citrus clementina, MapMan bin assignment (PLAZA 5.0)

Identifier: 17.7.2.1.26
Parent bin: Protein biosynthesis > organelle machinery > plastidial ribosome > large ribosomal subunit proteome

Genes assigned to this bin (1):
- LOC18042588 (50S ribosomal protein L31, chloroplastic)
